AGORA2 Brachyspira aalborgi PC5538III lc: Tyrosine metabolism
Organism: Brachyspira aalborgi PC5538III lc
3 reactions and 4 genes.

- NAD+ + Prephenate → 3-(4-hydroxyphenyl)pyruvate + CO2 + NADH in the cytosol. prephenate dehydrogenase (EC 1.3.1.12), encoded by Brachyspira_aalborgi_PC5538III_lc__.RAST.CDS.590.
- 2-Oxoglutarate + L-tyrosine ⇌ 3-(4-hydroxyphenyl)pyruvate + L-glutamate in the cytosol. Tyrosine Transaminase (EC 2.6.1.1, 2.6.1.5, 2.6.1.57, 2.6.1.9), encoded by (Brachyspira_aalborgi_PC5538III_lc__.RAST.CDS.2135 or Brachyspira_aalborgi_PC5538III_lc__.RAST.CDS.2537) or (Brachyspira_aalborgi_PC5538III_lc__.RAST.CDS.890 and unknown gene).
- NADP+ + Prephenate → 3-(4-hydroxyphenyl)pyruvate + CO2 + NADPH in the cytosol. PrephenateNADP+ oxidoreductase(decarboxylating) (EC 1.3.1.13), encoded by Brachyspira_aalborgi_PC5538III_lc__.RAST.CDS.590.

Genes: Brachyspira_aalborgi_PC5538III_lc__.RAST.CDS.590, Brachyspira_aalborgi_PC5538III_lc__.RAST.CDS.2135, Brachyspira_aalborgi_PC5538III_lc__.RAST.CDS.2537, Brachyspira_aalborgi_PC5538III_lc__.RAST.CDS.890